Fatty acid biosynthesis in Caballeronia mineralivorans PML1(12)

Class: Lipid metabolism. Proteins placed by automatic annotation (unreviewed entries).

Member: enoyl-[acyl-carrier-protein] reductase (NADH) (EC 1.3.1.9). Genes: EOS_33695 (A0A0J1CMT6)
  a 2,3-saturated acyl-[ACP] + NAD(+) = a (2E)-enoyl-[ACP] + NADH + H(+) [RHEA:10240]
Member: beta-ketoacyl-[acyl-carrier-protein] synthase III (EC 2.3.1.180). Genes: fabH (EOS_01160, A0A0J1D5N2)
  malonyl-[ACP] + acetyl-CoA + H(+) = 3-oxobutanoyl-[ACP] + CO2 + CoA [RHEA:12080]
Member: 3-oxoacyl-[acyl-carrier-protein] reductase (EC 1.1.1.100). Genes: fabG (EOS_01150, A0A0J1D5T9)
  a (3R)-hydroxyacyl-[ACP] + NADP(+) = a 3-oxoacyl-[ACP] + NADPH + H(+) [RHEA:17397]
Member: beta-ketoacyl-[acyl-carrier-protein] synthase I (EC 2.3.1.41); beta-ketoacyl-[acyl-carrier-protein] synthase II (EC 2.3.1.179). Genes: EOS_01140 (A0A0J1G6V9)
  a fatty acyl-[ACP] + malonyl-[ACP] + H(+) = a 3-oxoacyl-[ACP] + holo-[ACP] + CO2 [RHEA:22836]
  (9Z)-hexadecenoyl-[ACP] + malonyl-[ACP] + H(+) = 3-oxo-(11Z)-octadecenoyl-[ACP] + holo-[ACP] + CO2 [RHEA:55040]
Other members. Genes: acpP (EOS_37410, A0A0J1CKD5), EOS_23010 (A0A0J1CTH4), EOS_18450 (A0A0J1CW36), EOS_03610 (A0A0J1D4J7), acpP (EOS_01145, A0A0J1D5Q1)
